One subsystem of EMBL GEMs Kangiella koreensis DSM 16069, a genome-scale metabolic model of Kangiella koreensis DSM 16069: 6 reactions and 4 genes.
The model file names no subsystems; reactions are grouped by the subsystem or pathway that their identifiers have in BiGG, VMH, KEGG or MetaCyc, so a group may be only a fragment of its pathway.

- 3-(4-Hydroxyphenyl)pyruvate + O2 -> CO2 + Homogentisate in the cytosol. 4 Hydroxyphenylpyruvateoxygen oxidoreductase (EC 1.13.11.27), encoded by WP_012801445.1.
- O2 + Homogentisate -> H+ + 4 Maleylacetoacetate in the cytosol. Homogentisateoxygen 1 2 oxidoreductase  decyclizing (EC 1.13.11.5), encoded by WP_012801444.1.
- 4 Maleylacetoacetate -> 4 Fumarylacetoacetate in the cytosol. Maleylacetoacetate isomerase (EC 5.2.1.2), encoded by WP_012801442.1.
- H2O + 4 Fumarylacetoacetate -> Acetoacetate + Fumarate + H+ in the cytosol. Fumarylacetoacetase (EC 3.7.1.2), no gene assigned.
- 5-Carboxymethyl-2-hydroxymuconate -> 5-Carboxy-2-oxohept-3-enedioate in the cytosol. 5 carboxymethyl 2 hydroxymuconate delta isomerase (EC 5.3.3.10), no gene assigned.
- 2-Hydroxyhepta-2-4-dienedioate <-> 2-Oxohept-3-ene-1,7-dioate in the cytosol. 2-hydroxyhepta-2,4-diene-1,7-dioate isomerase, encoded by WP_012800525.1.

Genes: WP_012801445.1, WP_012801444.1, WP_012800525.1, WP_012801442.1

Subsystem: Tyrosine metabolism